A KEGG organism pathway
Organism: Lacticaseibacillus chiayiensis (Prokaryotes > Bacteria > Bacilli > Lacticaseibacillus)
Genes are placed on KEGG's reference pathway by orthology. The organism may not use every step.

## Reactions
Acetyl-CoA <=> Acetoacetyl-CoA. 2 Acetyl-CoA <=> CoA + Acetoacetyl-CoA (R00238, EC 2.3.1.9). Catalysed by acetyl-CoA C-acetyltransferase: KG086_07890.
Acetoacetyl-CoA + Acetyl-CoA => (S)-3-Hydroxy-3-methylglutaryl-CoA. (S)-3-Hydroxy-3-methylglutaryl-CoA + CoA <=> Acetyl-CoA + H2O + Acetoacetyl-CoA (R01978, EC 2.3.3.10). Catalysed by hydroxymethylglutaryl-CoA synthase: KG086_07880.
Succinate semialdehyde => Succinate. Succinate semialdehyde + NAD+ + H2O <=> Succinate + NADH + H+ (R00713, EC 1.2.1.16). Catalysed by succinate-semialdehyde dehydrogenase / glutarate-semialdehyde dehydrogenase: KG086_10050.
Succinate semialdehyde => Succinate. Succinate semialdehyde + NADP+ + H2O <=> Succinate + NADPH + H+ (R00714, EC 1.2.1.16, 1.2.1.79). Catalysed by succinate-semialdehyde dehydrogenase / glutarate-semialdehyde dehydrogenase: KG086_10050.
Pyruvate => Acetyl-CoA. Acetyl-CoA + Formate <=> CoA + Pyruvate (R00212, EC 2.3.1.54). Catalysed by formate C-acetyltransferase: pflB (KG086_06165).
Pyruvate => (S)-2-Acetolactate. (S)-2-Acetolactate + CO2 <=> 2 Pyruvate (R00226, EC 2.2.1.6). Catalysed by acetolactate synthase I/II/III large subunit: alsS (KG086_08165).
(S)-2-Acetolactate => (R)-Acetoin. (S)-2-Acetolactate <=> (R)-Acetoin + CO2 (R02948, EC 4.1.1.5). Catalysed by acetolactate decarboxylase: budA (KG086_08160).
Butanal => Butanoyl-CoA. Butanal + CoA + NAD+ <=> Butanoyl-CoA + NADH + H+ (R01172, EC 1.2.1.10). Catalysed by acetaldehyde dehydrogenase / alcohol dehydrogenase: adhE (KG086_03105).
Glutaconyl-1-CoA => Crotonoyl-CoA. Glutaconyl-1-CoA <=> Crotonoyl-CoA + CO2 (R03028, EC 1.3.8.6, 7.2.4.5). Catalysed by carboxybiotin decarboxylase: KG086_08260; glutaconyl-CoA/methylmalonyl-CoA decarboxylase subunit gamma: KG086_08265.

The pathway described above: Butanoate metabolism - Lacticaseibacillus chiayiensis
KEGG pathway lchi00650
Class: Metabolism > Carbohydrate metabolism
